Pathway: beta-Alanine metabolism - Kroppenstedtia eburnea
KEGG pathway keb00410
Organism: Kroppenstedtia eburnea (Prokaryotes > Bacteria > Bacilli > Kroppenstedtia)
Genes are placed on KEGG's reference pathway by orthology. The organism may not use every step.
Class: Metabolism > Metabolism of other amino acids

[Reactions]
Propanoyl-CoA <=> Propenoyl-CoA. Electron-transferring flavoprotein + Propanoyl-CoA <=> Reduced electron-transferring flavoprotein + Propenoyl-CoA (R04432, EC 1.3.8.1). Catalysed by butyryl-CoA dehydrogenase: GXN75_17040.
Propenoyl-CoA <=> 3-Hydroxypropionyl-CoA. 3-Hydroxypropionyl-CoA <=> Propenoyl-CoA + H2O (R03045, EC 4.2.1.17). Catalysed by enoyl-CoA hydratase: GXN75_03345.
beta-Alanine => Pantothenate. ATP + (R)-Pantoate + beta-Alanine <=> AMP + Diphosphate + Pantothenate (R02473, EC 6.3.2.1). Catalysed by pantoate--beta-alanine ligase: GXN75_08795.
L-Aspartate => beta-Alanine. L-Aspartate <=> beta-Alanine + CO2 (R00489, EC 4.1.1.11). Catalysed by aspartate 1-decarboxylase: GXN75_08800, GXN75_15630.
3-Ureidopropionate <=> beta-Alanine. 3-Ureidopropionate + H2O <=> beta-Alanine + CO2 + Ammonia (R00905, EC 3.5.1.6). Catalysed by beta-ureidopropionase / N-carbamoyl-L-amino-acid hydrolase: GXN75_10195.
3-Aminopropanal => beta-Alanine. 3-Aminopropanal + NAD+ + H2O <=> beta-Alanine + NADH + H+ (R00904, EC 1.2.1.3). Catalysed by aldehyde dehydrogenase (NAD+): GXN75_05220.
4-Aminobutyraldehyde => 4-Aminobutanoate. 4-Aminobutyraldehyde + NAD+ + H2O <=> 4-Aminobutanoate + NADH + H+ (R02549, EC 1.2.1.3). Catalysed by aldehyde dehydrogenase (NAD+): GXN75_05220.
